Fbxw26
Organism: Mus musculus (translated from human by orthology)
Evidence: text mining, prediction, high-throughput screens or automatic expansion of pathway diagrams; not curated as such by hand
Identifier: Q8BI58

Text-mined or predicted regulation:
1. Transcription factors without a cited paper, each regulates transcription of Fbxw26: Ctcf, Foxa1, Gata2, Stat1, Tfap2c, Tp53 [PAZAR, DoRothEA confidence D]